Glyoxylate and dicarboxylate metabolism in Mobilicoccus massiliensis DSM 29065
Subsystem of AGORA2 Mobilicoccus massiliensis DSM 29065, a genome-scale metabolic model of Mobilicoccus massiliensis DSM 29065, version 2.01. It holds 11 reactions and 9 genes.
Reactions are grouped by the subsystem they have in other AGORA2 strains.

reaction | equation | compartment | EC | gene rule | PMID
Formate Dehydrogenase | Formate + NAD+ → CO2 + NADH | cytoplasm | 1.2.1.2 | BN1197_RS11280 or BN1197_RS11285 or BN1197_RS11275 | -
glu-L[c]:ferredoxin oxidoreductase (transaminating) | Oxidized ferredoxin + 2 L-glutamate ⇌ 2-Oxoglutarate + Reduced ferredoxin + L-glutamine | cytoplasm | 1.4.7.1 | BN1197_RS13240 | -
Glycolate oxidase | glycolate + O2 → glyoxylate + Hydrogen peroxide | cytoplasm | 1.1.3.15 | BN1197_RS16605 or BN1197_RS01970 | -
Glyoxylate Oxidase | glyoxylate + H2O + NAD+ → 2 H+ + NADH + oxalate(2-) | cytoplasm | - | BN1197_RS09020 or BN1197_RS07760 | -
(3S)-3-Carboxy-3-hydroxypropanoyl-CoA glyoxylate-lyase | Malyl-CoA (iSO783) ⇌ Acetyl-CoA + glyoxylate + H+ | cytoplasm | - | BN1197_RS01790 | -
Glycolate oxidase | glycolate + Ubiquinone-8 → glyoxylate + Ubiquinol-8 | cytoplasm | 1.1.3.15 | BN1197_RS01970 or BN1197_RS16605 | -
Glycolate oxidase | glycolate + Menaquinone 8 → glyoxylate + Menaquinol 8 | cytoplasm | 1.1.3.15 | BN1197_RS01970 or BN1197_RS16605 | -
Glycolate oxidase | 2-Demethylmenaquinone 8 + glycolate → 2-Demethylmenaquinol 8 + glyoxylate | cytoplasm | 1.1.3.15 | BN1197_RS16605 or BN1197_RS01970 | -
Ketohexokinase (D-Xylulose) | ATP + D-xylulose → ADP + H+ + D-Xylulose 1-phosphate | cytoplasm | 2.7.1.5 | - | -
D-Fructose 1-Phosphate D-Glyceraldehyde-3-Phosphate-Lyase | D-Xylulose 1-phosphate ⇌ Dihydroxyacetone phosphate + glycolaldehyde | cytoplasm | 4.1.2.19 | - | -
lacaldehyde reductase (S-propane-1,2-diol forming) | H+ + (S)-lactaldehyde + NADH ⇌ (S)-propane-1,2-diol + NAD+ | cytoplasm | 1.1.1.77 | - | -

Genes: BN1197_RS11280, BN1197_RS11285, BN1197_RS11275, BN1197_RS13240, BN1197_RS09020, BN1197_RS07760, BN1197_RS16605, BN1197_RS01970, BN1197_RS01790